Pentose phosphate pathway - Okibacterium fritillariae MBRM-U4
KEGG pathway ofr00030
Organism: Okibacterium fritillariae MBRM-U4
The steps and any description are KEGG's general ones. This genome's genes are matched to them by orthology.
Only part of this genome's gene assignments is listed here.
Class: Metabolism > Carbohydrate metabolism

[Reactions]
* D-Ribulose 5-phosphate + Formaldehyde <=> D-arabino-Hex-3-ulose 6-phosphate (R05338, EC 4.1.2.43). Catalysed by 3-hexulose-6-phosphate synthase: hxlA (ACUWEX_13330).
* alpha-D-Ribose 1-phosphate <=> D-Ribose 5-phosphate (R01057, EC 5.4.2.2). Catalysed by phosphoglucomutase: pgm (ACUWEX_03325).

[Modules complete in this genome]
* Formaldehyde assimilation, ribulose monophosphate pathway (M00345)
